FMN biosynthesis in Shigella sonnei Ss046

Class: Cofactor biosynthesis. Proteins placed by automatic annotation (unreviewed entries).

Sub-pathway: FMN from riboflavin (ATP route)
Step 1 of 1: riboflavin kinase (EC 2.7.1.26); FAD synthase (EC 2.7.7.2). Genes: ribF (SSON_0030, Q3Z5Y5)
  riboflavin + ATP = FMN + ADP + H(+) [RHEA:14357]
  FMN + ATP + H(+) = FAD + diphosphate [RHEA:17237]
